EMBL GEMs Pandoraea thiooxydans ATSB16: PHAs Metabolism
Organism: Pandoraea thiooxydans ATSB16
24 reactions and 3 genes.
The model file names no subsystems; reactions are grouped by the subsystem or pathway that their identifiers have in BiGG, VMH, KEGG or MetaCyc, so a group may be only a fragment of its pathway.

1. 3 Hydroxyacyl ACPCoA Transacylase
   (R)-3-Hydroxydecanoyl-[acyl-carrier protein] + Coenzyme A <-> Acyl carrier protein + (R)-Hydroxydecanoyl-CoA  (cytosol)

2. 3 Hydroxyacyl ACPCoA Transacylase
   (R)-3-Hydroxydodecanoyl-[acyl-carrier protein] + Coenzyme A <-> Acyl carrier protein + (R)-3-Hydroxydodecanoyl-CoA  (cytosol)

3. 3 Hydroxyacyl ACPCoA Transacylase
   (R)-3-Hydroxytetradecanoyl-[acyl-carrier protein] + Coenzyme A <-> Acyl carrier protein + (R)-3-hydroxytetradecanoyl-coa  (cytosol)

4. 3 Hydroxyacyl ACPCoA Transacylase
   (R)-3-Hydroxyhexanoyl-[acyl-carrier protein] + Coenzyme A <-> Acyl carrier protein + (R)-Hydroxyhexanoyl-CoA  (cytosol)

5. 3 Hydroxyacyl ACPCoA Transacylase
   (R)-3-Hydroxyoctanoyl-[acyl-carrier protein] + Coenzyme A <-> Acyl carrier protein + (R)-Hydroxyoctanoyl-CoA  (cytosol)

6. PHAPC80
   (R)-Hydroxyoctanoyl-CoA + Medium-chain length Polyhydroxyalkanoate growing. -> Coenzyme A + C8:0-Medium-chain length Polyhydroxyalkanoate.  (cytosol)
   Genes: WP_083566681.1

7. DPHAPC80
   Coenzyme A + C8:0-Medium-chain length Polyhydroxyalkanoate. -> (R)-Hydroxyoctanoyl-CoA + Medium-chain length Polyhydroxyalkanoate growing.  (cytosol)
   Genes: WP_083566734.1

8. 3R  3 Hydroxyacyl CoANADP oxidoreductase, EC 1.1.1.36
   3-Oxooctanoyl-CoA + H+ + Nicotinamide adenine dinucleotide phosphate - reduced <-> Nicotinamide adenine dinucleotide phosphate + (R)-Hydroxyoctanoyl-CoA  (cytosol)
   Genes: WP_047214841.1

9. PHAPC100
   (R)-Hydroxydecanoyl-CoA + Medium-chain length Polyhydroxyalkanoate growing. -> Coenzyme A + C10:0-Medium-chain length Polyhydroxyalkanoate.  (cytosol)
   Genes: WP_083566681.1

10. DPHAPC100
   Coenzyme A + C10:0-Medium-chain length Polyhydroxyalkanoate. -> (R)-Hydroxydecanoyl-CoA + Medium-chain length Polyhydroxyalkanoate growing.  (cytosol)
   Genes: WP_083566734.1

11. 3R  3 Hydroxyacyl CoANADP oxidoreductase, EC 1.1.1.36
   3-Oxodecanoyl-CoA + H+ + Nicotinamide adenine dinucleotide phosphate - reduced <-> Nicotinamide adenine dinucleotide phosphate + (R)-Hydroxydecanoyl-CoA  (cytosol)
   Genes: WP_047214841.1

12. PHAPC120
   (R)-3-Hydroxydodecanoyl-CoA + Medium-chain length Polyhydroxyalkanoate growing. -> Coenzyme A + C12:0-Medium-chain length Polyhydroxyalkanoate.  (cytosol)
   Genes: WP_083566681.1

13. DPHAPC120
   Coenzyme A + C12:0-Medium-chain length Polyhydroxyalkanoate. -> (R)-3-Hydroxydodecanoyl-CoA + Medium-chain length Polyhydroxyalkanoate growing.  (cytosol)
   Genes: WP_083566734.1

14. R  Hydroxyacyl CoANADP oxidoreductase
   3-Oxododecanoyl-CoA + H+ + Nicotinamide adenine dinucleotide phosphate - reduced <-> Nicotinamide adenine dinucleotide phosphate + (R)-3-Hydroxydodecanoyl-CoA  (cytosol)
   Genes: WP_047214841.1

15. PHAPC121
   (R)-Hydroxydodecanoyl-5-en-CoA + Medium-chain length Polyhydroxyalkanoate growing. -> Coenzyme A + C12:1-Medium-chain length Polyhydroxyalkanoate.  (cytosol)
   Genes: WP_083566681.1

16. DPHAPC121
   Coenzyme A + C12:1-Medium-chain length Polyhydroxyalkanoate. -> (R)-Hydroxydodecanoyl-5-en-CoA + Medium-chain length Polyhydroxyalkanoate growing.  (cytosol)
   Genes: WP_083566734.1

17. PHAPC140
   (R)-3-hydroxytetradecanoyl-coa + Medium-chain length Polyhydroxyalkanoate growing. -> Coenzyme A + C14:0-Medium-chain length Polyhydroxyalkanoate.  (cytosol)
   Genes: WP_083566681.1

18. DPHAPC140
   Coenzyme A + C14:0-Medium-chain length Polyhydroxyalkanoate. -> (R)-3-hydroxytetradecanoyl-coa + Medium-chain length Polyhydroxyalkanoate growing.  (cytosol)
   Genes: WP_083566734.1

19. 3R  3 Hydroxyacyl CoANADP oxidoreductase, EC 1.1.1.36
   3-Oxotetradecanoyl-CoA + H+ + Nicotinamide adenine dinucleotide phosphate - reduced <-> Nicotinamide adenine dinucleotide phosphate + (R)-3-hydroxytetradecanoyl-coa  (cytosol)
   Genes: WP_047214841.1

20. PHAPC141
   (R)-3-hydroxy-cis-myristol-7-eoyl-CoA + Medium-chain length Polyhydroxyalkanoate growing. -> Coenzyme A + C14:1-Medium-chain length Polyhydroxyalkanoate.  (cytosol)
   Genes: WP_083566681.1

21. DPHAPC141
   Coenzyme A + C14:1-Medium-chain length Polyhydroxyalkanoate. -> (R)-3-hydroxy-cis-myristol-7-eoyl-CoA + Medium-chain length Polyhydroxyalkanoate growing.  (cytosol)
   Genes: WP_083566734.1

22. PHAPC60
   (R)-Hydroxyhexanoyl-CoA + Medium-chain length Polyhydroxyalkanoate growing. -> Coenzyme A + C6:0-Medium-chain length Polyhydroxyalkanoate  (cytosol)
   Genes: WP_083566681.1

23. DPHAPC60
   Coenzyme A + C6:0-Medium-chain length Polyhydroxyalkanoate -> (R)-Hydroxyhexanoyl-CoA + Medium-chain length Polyhydroxyalkanoate growing.  (cytosol)
   Genes: WP_083566734.1

24. 3R  3 Hydroxyacyl CoANADP oxidoreductase, EC 1.1.1.36
   3-Oxohexanoyl-CoA + H+ + Nicotinamide adenine dinucleotide phosphate - reduced <-> Nicotinamide adenine dinucleotide phosphate + (R)-Hydroxyhexanoyl-CoA  (cytosol)
   Genes: WP_047214841.1

Genes: WP_083566734.1, WP_083566681.1, WP_047214841.1